Biotin biosynthesis in Halomonas nitroreducens

Class: Cofactor biosynthesis. Proteins placed by automatic annotation (unreviewed entries).

Sub-pathway: 7,8-diaminononanoate from 8-amino-7-oxononanoate (SAM route)
Step 1 of 1: adenosylmethionine--8-amino-7-oxononanoate transaminase (EC 2.6.1.62). Genes: bioA (EKG36_06655, A0A3S0JB64)
  (8S)-8-amino-7-oxononanoate + S-adenosyl-L-methionine = S-adenosyl-4-methylsulfanyl-2-oxobutanoate + (7R,8S)-7,8-diammoniononanoate [RHEA:16861]

Sub-pathway: biotin from 7,8-diaminononanoate
Step 1 of 2: dethiobiotin synthase (EC 6.3.3.3). Genes: bioD (EKG36_06680, A0A431V703)
  (7R,8S)-7,8-diammoniononanoate + CO2 + ATP = (4R,5S)-dethiobiotin + ADP + phosphate + 3 H(+) [RHEA:15805]
Step 2 of 2: biotin synthase (EC 2.8.1.6). Genes: bioB (EKG36_06700, A0A3S0HR16)
  (4R,5S)-dethiobiotin + (sulfur carrier)-SH + 2 reduced [2Fe-2S]-[ferredoxin] + 2 S-adenosyl-L-methionine = (sulfur carrier)-H + biotin + 2 5'-deoxyadenosine + 2 L-methionine + 2 oxidized [2Fe-2S]-[ferredoxin] [RHEA:22060]

Not placed at a step:
Member: malonyl-[acyl-carrier protein] O-methyltransferase (EC 2.1.1.197). Genes: bioC (EKG36_06685, A0A431V726)
  malonyl-[ACP] + S-adenosyl-L-methionine = malonyl-[ACP] methyl ester + S-adenosyl-L-homocysteine [RHEA:17105]
Member: 8-amino-7-oxononanoate synthase (EC 2.3.1.47). Genes: bioF (EKG36_06695, A0A3S0K4D5)
  6-carboxyhexanoyl-[ACP] + L-alanine + H(+) = (8S)-8-amino-7-oxononanoate + holo-[ACP] + CO2 [RHEA:42288]
